(S)-3-hydroxy-3-methylglutaryl-CoA degradation in Burkholderia reimsis

Class: Metabolic intermediate metabolism. Proteins placed by automatic annotation (unreviewed entries).

Sub-pathway: acetoacetate from (S)-3-hydroxy-3-methylglutaryl-CoA
Step 1 of 1: hydroxymethylglutaryl-CoA lyase (EC 4.1.3.4). Genes: DPV79_37475 (A0A365QIE3)
  (3S)-3-hydroxy-3-methylglutaryl-CoA = acetoacetate + acetyl-CoA [RHEA:24404]
